One subsystem of KBase model GCF_001605965.1, a genome-scale metabolic model of Pseudomonas koreensis: 13 reactions and 31 genes.
The model file names no subsystems; reactions are grouped by the subsystem or pathway that their identifiers have in BiGG, VMH, KEGG or MetaCyc, so a group may be only a fragment of its pathway.

- H+ [extracellular space] + Nitrite [extracellular space] <=> H+ [cytosol] + Nitrite [cytosol]. nitrite transport in via proton symport, reversible, encoded by AYO71_RS11855.
- H2O [cytosol] + ATP [cytosol] + Cd2+ [cytosol] => ADP [cytosol] + Phosphate [cytosol] + H+ [cytosol] + Cd2+ [extracellular space]. Cadmium-translocating P-type ATPase (EC 3.6.3.3, 3.6.3.46, 3.A.3.-.-), encoded by AYO71_RS01670 and AYO71_RS02535 and AYO71_RS06105 and AYO71_RS13905 and AYO71_RS02920 and AYO71_RS00015 and AYO71_RS02575.
- O2 + FMNH2 + Sulfoacetate => H2O + Glyoxalate + FMN + H+ + Sulfite in the cytosol. FMNH2-dependent monooxygenase (sulfoacetate), encoded by AYO71_RS01485.
- H2O [cytosol] + ATP [cytosol] + Phosphate [extracellular space] <=> ADP [cytosol] + 2 Phosphate [cytosol] + H+ [cytosol]. phosphate-transporting ATPase (EC 3.6.3.27, 3.A.1.7.-, 7.3.2.1), encoded by AYO71_RS15420 and AYO71_RS15430 and AYO71_RS15435 and AYO71_RS00535 and AYO71_RS00530 and AYO71_RS00540 and AYO71_RS15425 and AYO71_RS00525.
- H2O [cytosol] + ATP [cytosol] + Zn2+ [extracellular space] => ADP [cytosol] + Phosphate [cytosol] + Zn2+ [cytosol] + H+ [cytosol]. zinc transport via ABC system (EC 3.A.1.15.-, 7.2.2.s), encoded by AYO71_RS03235 and AYO71_RS00300 and AYO71_RS00290 and AYO71_RS03250 and AYO71_RS00295 and AYO71_RS03245.
- H2O [cytosol] + ATP [cytosol] + K+ [extracellular space] => ADP [cytosol] + Phosphate [cytosol] + H+ [cytosol] + K+ [cytosol]. K(+)-importing ATPase (EC 3.6.3.10, 3.6.3.12, 7.2.2.d), encoded by AYO71_RS22225 or AYO71_RS22230 or AYO71_RS22220.
- O2 + Taurine + FMNH2 => H2O + FMN + H+ + Sulfite + Aminoacetaldehyde in the cytosol. FMN-dependent monooxygenase (taurine) (EC 1.14.14.5), encoded by AYO71_RS01485.
- H2O [cytosol] + ATP [cytosol] + Sulfate [extracellular space] => ADP [cytosol] + Phosphate [cytosol] + Sulfate [cytosol] + H+ [cytosol]. sulfate-transporting ATPase (EC 3.6.3.25), encoded by AYO71_RS03795 and AYO71_RS10845 and AYO71_RS03800 and AYO71_RS03790 and AYO71_RS03805.
- H2O [cytosol] + ATP [cytosol] + fe3 [extracellular space] => ADP [cytosol] + Phosphate [cytosol] + H+ [cytosol] + fe3 [cytosol]. ATP phosphohydrolase (ferric-ion-transporting) (EC 3.6.3.30, 7.2.2.e), no gene assigned.
- H2O [cytosol] + ATP [cytosol] + Hg2+ [cytosol] => ADP [cytosol] + Phosphate [cytosol] + H+ [cytosol] + Hg2+ [extracellular space]. Mercury (Hg+2) ABC transporter, encoded by AYO71_RS01670 and AYO71_RS02535 and AYO71_RS06105 and AYO71_RS13905 and AYO71_RS02920 and AYO71_RS02575 and AYO71_RS00015.
- O2 + FMNH2 + ethanesulfonate => H2O + FMN + H+ + Acetaldehyde + Sulfite in the cytosol. FMNH2-dependent monooxygenase (ethanesulfonate), encoded by AYO71_RS01485.
- H2O [cytosol] + ATP [cytosol] + H2S2O3 [extracellular space] => ADP [cytosol] + Phosphate [cytosol] + H+ [cytosol] + H2S2O3 [cytosol]. thiosulfate transport via ABC system (EC 3.6.3.25, 7.3.2.d), encoded by (AYO71_RS03790 and AYO71_RS10845) or AYO71_RS03805.
- O2 + FMNH2 + Isethionate => H2O + FMN + H+ + Sulfite + Glycolaldehyde in the cytosol. FMNH2-dependent monooxygenase (EC 1.14.14.5), encoded by AYO71_RS01485.

Subsystem: Inorganic Ion Transport and Metabolism